# Galactose metabolism - Draconibacterium halophilum
KEGG pathway drc00052
Organism: Draconibacterium halophilum (Prokaryotes > Bacteria > Bacteroidota > Draconibacterium)
Projected from a reference pathway through KEGG orthologs, so not all of it need apply to this organism.
Only part of this genome's gene assignments is listed here.
Class: Metabolism > Carbohydrate metabolism

[Galactose degradation, Leloir pathway, galactose => alpha-D-glucose-1P (module M00632, complete in this genome)]
1) D-Galactose <=> alpha-D-Galactose (R10619, EC 5.1.3.3). Catalysed by aldose 1-epimerase: G0Q07_06560.
2) alpha-D-Galactose => alpha-D-Galactose 1-phosphate. ATP + alpha-D-Galactose <=> ADP + alpha-D-Galactose 1-phosphate (R01092, EC 2.7.1.6). Catalysed by galactokinase: G0Q07_09590.
3) alpha-D-Galactose 1-phosphate + UDP-glucose <=> UDP-alpha-D-galactose + D-Glucose 1-phosphate. Reaction R00955.
4) UDP-alpha-D-galactose <=> UDP-glucose. UDP-glucose <=> UDP-alpha-D-galactose (R00291, EC 5.1.3.2). Catalysed by UDP-glucose 4-epimerase: galE (G0Q07_03580), galE (G0Q07_14920).

[Further reactions]
- UDP-alpha-D-galactose <=> UDP-alpha-D-galactofuranose (R00505, EC 5.4.99.9). Catalysed by UDP-galactopyranose mutase: glf (G0Q07_11220).
- D-Tagatose 6-phosphate <=> D-Tagatose 1,6-bisphosphate. D-Tagatose 6-phosphate + ATP <=> D-Tagatose 1,6-bisphosphate + ADP (R03236, EC 2.7.1.11). Catalysed by ATP-dependent phosphofructokinase / diphosphate-dependent phosphofructokinase: G0Q07_05925.
- D-Galactose <=> D-Tagatose (R13545, EC 5.3.1.4). Catalysed by L-arabinose isomerase: araA (G0Q07_08095).
- alpha-D-Glucose <=> alpha-D-Glucose 6-phosphate. ATP + alpha-D-Glucose <=> ADP + alpha-D-Glucose 6-phosphate (R01786, EC 2.7.1.1). Catalysed by hexokinase: G0Q07_18530.
- Galactan => D-Galactose. Galactan + H2O <=> D-Galactose + Galactan (R01105, EC 3.2.1.23). Catalysed by beta-galactosidase: G0Q07_07935.
- D-Glucose 1-phosphate <=> UDP-glucose. UTP + D-Glucose 1-phosphate <=> Diphosphate + UDP-glucose (R00289, EC 2.7.7.9). Catalysed by UTP--glucose-1-phosphate uridylyltransferase: galU (G0Q07_10130).

[Modules complete in this genome]
- Galactose degradation, Leloir pathway, galactose => alpha-D-glucose-1P (M00632)
- UDP-Gal biosynthesis, Gal => UDP-Gal (M00554)
- UDP-Galf biosynthesis, UDP-Glc => UDP-Galf (M01004)
